# RNA processing > RNA modification > tRNA methylation > TRM7-TRM732/TRM734 tRNA cytidine/guanosine-methyltransferase complex

Organism: Musa acuminata
Source: MapMan bin assignment (PLAZA 5.0)

RNA processing > RNA modification > tRNA methylation > TRM7-TRM732/TRM734 tRNA cytidine/guanosine-methyltransferase complex > component TRM7 (1):
Ma07_g14810

RNA processing > RNA modification > tRNA methylation > TRM7-TRM732/TRM734 tRNA cytidine/guanosine-methyltransferase complex > component TRM732 (1):
Ma03_g20870

RNA processing > RNA modification > tRNA methylation > TRM7-TRM732/TRM734 tRNA cytidine/guanosine-methyltransferase complex > component TRM734 (1):
Ma04_g26670

Identifier: 16.5.7.2
Parent bin: RNA processing > RNA modification > tRNA methylation
Child terms with annotated genes: RNA processing > RNA modification > tRNA methylation > TRM7-TRM732/TRM734 tRNA cytidine/guanosine-methyltransferase complex > component TRM7 (1); RNA processing > RNA modification > tRNA methylation > TRM7-TRM732/TRM734 tRNA cytidine/guanosine-methyltransferase complex > component TRM732 (1); RNA processing > RNA modification > tRNA methylation > TRM7-TRM732/TRM734 tRNA cytidine/guanosine-methyltransferase complex > component TRM734 (1)
